Protein glycosylation in Plasmodium ovale wallikeri

Class: Protein modification. Proteins placed by automatic annotation (unreviewed entries).

Member: dolichyl-phosphate beta-D-mannosyltransferase (EC 2.4.1.83). Genes: POVWA1_064970 (A0A1A8YXD4)
  a di-trans,poly-cis-dolichyl phosphate + GDP-alpha-D-mannose = a di-trans,poly-cis-dolichyl beta-D-mannosyl phosphate + GDP [RHEA:21184]
Member: dolichyl-diphosphooligosaccharide--protein glycotransferase (EC 2.4.99.18). Genes: POVWA1_025760 (A0A1A8YUA1)
  a di-trans,poly-cis-dolichyl diphosphooligosaccharide + L-asparaginyl-[protein] = N(4)-(oligosaccharide-(1->4)-N-acetyl-beta-D-glucosaminyl-(1->4)-N-acetyl-beta-D-glucosaminyl)-L-asparaginyl-[protein] + a di-trans,poly-cis-dolichyl diphosphate + H(+) [RHEA:22980]
Other members. Genes: POVWA1_017460 (A0A1A8YPM2), POVWA1_022690 (A0A1A8YSK8)
